# Cell wall organisation > pectin > rhamnogalacturonan I > modification and degradation

Organism: Asparagus officinalis
Source: MapMan bin assignment (PLAZA 5.0)

Cell wall organisation > pectin > rhamnogalacturonan I > modification and degradation > rhamnogalacturonan-I galactose oxidase (RUBY) (1):
evm.TU.AsparagusV1_Unassigned.747.V1.1

Cell wall organisation > pectin > rhamnogalacturonan I > modification and degradation > rhamnogalacturonan-I O-acetyltransferase (TBL) (1):
evm.TU.AsparagusV1_02.1338.V1.1

Cell wall organisation > pectin > rhamnogalacturonan I > modification and degradation > beta-galactosidase (BGAL) (12):
evm.TU.AsparagusV1_01.2319.V1.1, evm.TU.AsparagusV1_04.11.V1.1, evm.TU.AsparagusV1_04.2006.V1.1, evm.TU.AsparagusV1_04.2739.V1.1, evm.TU.AsparagusV1_06.1169.V1.1, evm.TU.AsparagusV1_06.845.V1.1, evm.TU.AsparagusV1_08.511.V1.1, evm.TU.AsparagusV1_08.516.V1.1, evm.TU.AsparagusV1_09.1050.V1.1, evm.TU.AsparagusV1_10.1330.V1.1, evm.TU.AsparagusV1_Unassigned.399.V1.1, evm.TU.AsparagusV1_Unassigned.492.V1.1

Cell wall organisation > pectin > rhamnogalacturonan I > modification and degradation > alpha-L-arabinofuranosidase activities (14):
evm.TU.AsparagusV1_03.1003.V1.1, evm.TU.AsparagusV1_08.3199.V1.1, evm.TU.AsparagusV1_Unassigned.134.V1.1, evm.TU.AsparagusV1_04.780.V1.1, evm.TU.AsparagusV1_08.2207.V1.1, evm.TU.AsparagusV1_05.417.V1.1, evm.TU.AsparagusV1_02.1445.V1.1, evm.TU.AsparagusV1_02.2252.V1.1, evm.TU.AsparagusV1_02.2253.V1.1, evm.TU.AsparagusV1_02.2220.V1.1, evm.TU.AsparagusV1_03.185.V1.1, evm.TU.AsparagusV1_02.2183.V1.1, evm.TU.AsparagusV1_03.120.V1.1, evm.TU.AsparagusV1_02.1407.V1.1

Cell wall organisation > pectin > rhamnogalacturonan I > modification and degradation > glycosyltransferase (MUCI70) (2):
- evm.TU.AsparagusV1_01.1517.V1.1
- evm.TU.AsparagusV1_05.3015.V1.1

Identifier: 21.3.2.2
Parent bin: Cell wall organisation > pectin > rhamnogalacturonan I
Child terms with annotated genes: Cell wall organisation > pectin > rhamnogalacturonan I > modification and degradation > rhamnogalacturonan-I galactose oxidase (RUBY) (1); Cell wall organisation > pectin > rhamnogalacturonan I > modification and degradation > rhamnogalacturonan-I O-acetyltransferase (TBL) (1); Cell wall organisation > pectin > rhamnogalacturonan I > modification and degradation > beta-galactosidase (BGAL) (12); Cell wall organisation > pectin > rhamnogalacturonan I > modification and degradation > alpha-L-arabinofuranosidase activities (14); Cell wall organisation > pectin > rhamnogalacturonan I > modification and degradation > glycosyltransferase (MUCI70) (2)
